Pyrimidine biosynthesis in methanogenic archaeon ISO4-H5

Genome GCA_001560915.1 (Thermoplasmatota); 8 of 10 orthologous groups present.

- PyrB, Asparta (COG0540; Hte carbamoyltransferase, catalytic subunit): AR505_0437 (AMH94158.1, 309 aa)
- AllB, Dihydroorotase (COG0044; EC 3.5.2.3): AR505_0281 (AMH94003.1, 412 aa)
- PyrD, Dihydroorotate dehydrogenase (COG0167; EC 1.3.5.2): AR505_1029 (AMH94750.1, 301 aa)
- PyrE, Orotate phosphoribosyltransferase (COG0461; EC 2.4.2.10): AR505_1615 (AMH95330.1, 177 aa)
- PyrF, Orotidine-5'-phosphate decarboxylase (COG0284; EC 4.1.1.23): AR505_0060 (AMH93782.1, 215 aa)
- Adk, Adenylate kinase (COG0563; EC 2.7.4.3): AR505_0262 (AMH93984.1, 212 aa)
- PyrH, Uridylate kinase (COG0528; EC 2.7.4.22): AR505_0251 (AMH93973.1, 229 aa)
- Ndk, Nucleoside diphosphate kinase (COG0105; EC 2.7.4.6): AR505_1756 (AMH95471.1, 151 aa)
Not found in this genome: PyrC (COG0418), PyrG (COG0504)
